Organism: Methanobrevibacter oralis. Proteins placed by automatic annotation (unreviewed entries).

Other members. Genes: nifB (MBORA_04450, A0A166CE18)

Pathway: Fe-Mo cofactor biosynthesis (cofactor biosynthesis) in Methanobrevibacter oralis.
